Organism: Vaccinium macrocarpon
Source: MapMan bin assignment (PLAZA 5.0)

Genes assigned to this bin (1):
- vmacro16453

MapMan bin: Protein homeostasis > proteolysis > serine-type peptidase activities > chloroplast Clp-type protease complex > adaptor component ClpS
Identifier: 19.4.2.9.6
Parent bin: Protein homeostasis > proteolysis > serine-type peptidase activities > chloroplast Clp-type protease complex
